Ascorbate and aldarate metabolism - Dehalobacter sp. CF
KEGG pathway dec00053
Organism: Dehalobacter sp. CF (Prokaryotes > Bacteria > Clostridia > Dehalobacter)
Derived from the reference map by orthology, which does not show that the pathway is active here.
Class: Metabolism > Carbohydrate metabolism

## Reactions
L-Ribulose 5-phosphate <=> D-Xylulose 5-phosphate (R05850, EC 5.1.3.4). Catalysed by L-ribulose-5-phosphate 4-epimerase: DCF50_p1075.
D-Glucuronolactone <=> D-Glucarate. D-Glucuronolactone + NAD+ + 2 H2O <=> D-Glucarate + NADH + H+ (R02957, EC 1.2.1.3). Catalysed by aldehyde dehydrogenase (NAD+): DCF50_p2406.
2,5-Dioxopentanoate <=> 2-Oxoglutarate. 2,5-Dioxopentanoate + NADP+ + H2O <=> 2-Oxoglutarate + NADPH + H+ (R00264, EC 1.2.1.3). Catalysed by aldehyde dehydrogenase (NAD+): DCF50_p2406.
